A KEGG organism pathway
Organism: Cryptosporidium parvum (Eukaryotes > Protists > Alveolates > Apicomplexans)
Genes are placed on KEGG's reference pathway by orthology. The organism may not use every step.

Reactions:
* Indoleglycerol phosphate <=> L-Tryptophan. L-Serine + Indoleglycerol phosphate <=> L-Tryptophan + D-Glyceraldehyde 3-phosphate + H2O (R02722, EC 4.2.1.20). Catalysed by tryptophan synthase beta chain: cgd5_4560.
* Indoleglycerol phosphate <=> Indole. Indoleglycerol phosphate <=> Indole + D-Glyceraldehyde 3-phosphate (R02340, EC 4.2.1.20). Catalysed by tryptophan synthase beta chain: cgd5_4560.
* Indole => L-Tryptophan. L-Serine + Indole <=> L-Tryptophan + H2O (R00674, EC 4.2.1.20). Catalysed by tryptophan synthase beta chain: cgd5_4560.

This pathway is Phenylalanine, tyrosine and tryptophan biosynthesis - Cryptosporidium parvum.
KEGG pathway cpv00400
Class: Metabolism > Amino acid metabolism
